Organism: Zea mays
Source: MapMan bin assignment (PLAZA 5.0)

Genes assigned to this bin (3):
- LOC100275804 (uncharacterized LOC100275804)
- LOC103647990 (uncharacterized LOC103647990)
- Zm00001eb408480

MapMan bin: Cytoskeleton organisation > microfilament network > actin organisation > regulator protein (WALLIN)
Identifier: 20.2.3.3
Parent bin: Cytoskeleton organisation > microfilament network > actin organisation
